UMP biosynthesis via salvage pathway in Candidatus Brevifilum fermentans

Class: Pyrimidine metabolism. Proteins placed by automatic annotation (unreviewed entries).

Sub-pathway: UMP from uridine
Step 1 of 1: uridine/cytidine kinase (EC 2.7.1.48). Genes: udk (CFX1CAM_0194, A0A1Y6K5G8)
  cytidine + ATP = CMP + ADP + H(+) [RHEA:24674]
  uridine + ATP = UMP + ADP + H(+) [RHEA:16825]

Sub-pathway: uracil from uridine (phosphorylase route)
Step 1 of 1: uridine phosphorylase (EC 2.4.2.3); pyrimidine-nucleoside phosphorylase (EC 2.4.2.2). Genes: udp (CFX1CAM_0455, A0A1Y6K1K4), udp (CFX1CAM_0453, A0A1Y6K4K4)
  uridine + phosphate = alpha-D-ribose 1-phosphate + uracil [RHEA:24388]

Sub-pathway: UMP from uracil
Step 1 of 1: uracil phosphoribosyltransferase (EC 2.4.2.9). Genes: upp (CFX1CAM_0595, A0A1Y6K1Y8)
  UMP + diphosphate = 5-phospho-alpha-D-ribose 1-diphosphate + uracil [RHEA:13017]
